Pathway: Bacterial chemotaxis - Neopusillimonas aestuarii
KEGG pathway pud02030
Organism: Neopusillimonas aestuarii (Prokaryotes > Bacteria > Betaproteobacteria > Neopusillimonas)
Derived from the reference map by orthology, which does not show that the pathway is active here.
Only part of this genome's gene assignments is listed here.
Class: Cellular Processes > Cell motility

Chemotaxis is the process by which cells sense chemical gradients in their environment and then move towards more favorable conditions. In chemotaxis, events at the receptors control autophosphorylation of the CheA histidine kinase, and the phosphohistidine is the substrate for the response regulator CheY, which catalyzes the transfer of the phosphoryl group to a conserved aspartate. The resulting CheY-P can interact with the switch mechanism in the motor. This interaction causes a change in behavior, such as in direction or speed of rotation of flagella.

[Interactions and regulation (reference wiring, genes placed by orthology)]
- cheA activates cheY and G9Q38_08575 [cheB] by phosphorylation.
- G9Q38_08575 [cheB] activates and inhibits G9Q38_12045 [mcp] by demethylation.
- G9Q38_12045 [mcp] activates cheA.
- cheY acts indirectly on the complex of fliN + fliM + fliG.
- G9Q38_08570 [cheR] activates and inhibits G9Q38_12045 [mcp] by methylation.
- cheZ inhibits cheY by dephosphorylation.
- fliN inhibits cheY by dephosphorylation.
- Dipeptide activates G9Q38_07685 [dppA].

[Genes]
- G9Q38_08570: chemotaxis protein CheR [K00575; EC 2.1.1.80]
- fliG (G9Q38_08735): flagellar motor switch protein FliG [K02410]
- fliM (G9Q38_08705): flagellar motor switch protein FliM [K02416]
- fliN (G9Q38_08700): flagellar motor switch protein FliN [K02417]
- G9Q38_12045: HAMP domain-containing protein [K03406]
- cheA (G9Q38_08560): chemotaxis protein CheA [K03407; EC 2.7.13.3]
- G9Q38_08575: chemotaxis response regulator protein-glutamate methylesterase [K03412; EC 3.1.1.61, 3.5.1.44]
- cheY (G9Q38_08580): two-component system, chemotaxis family, chemotaxis protein CheY [K03413]
- cheZ (G9Q38_08585): chemotaxis protein CheZ [K03414]
- G9Q38_07685: peptide ABC transporter substrate-binding protein [K12368]
